Chorismate biosynthesis in Tepidibacter thalassicus DSM 15285

Class: Metabolic intermediate biosynthesis. Proteins placed by automatic annotation (unreviewed entries).

Sub-pathway: chorismate from D-erythrose 4-phosphate and phosphoenolpyruvate
Step 2 of 7: 3-dehydroquinate synthase (EC 4.2.3.4). Genes: aroB (SAMN02744040_00902, A0A1M5QF49)
  7-phospho-2-dehydro-3-deoxy-D-arabino-heptonate = 3-dehydroquinate + phosphate [RHEA:21968]
Step 3 of 7: 3-dehydroquinate dehydratase (EC 4.2.1.10). Genes: aroQ (SAMN02744040_00732, A0A1M5Q1X8)
  3-dehydroquinate = 3-dehydroshikimate + H2O [RHEA:21096]
Step 4 of 7: shikimate dehydrogenase (NADP(+)) (EC 1.1.1.25). Genes: aroE (SAMN02744040_00739, A0A1M5Q0U5)
  shikimate + NADP(+) = 3-dehydroshikimate + NADPH + H(+) [RHEA:17737]
Step 5 of 7: shikimate kinase (EC 2.7.1.71). Genes: aroK (SAMN02744040_00733, A0A1M5Q1G3)
  shikimate + ATP = 3-phosphoshikimate + ADP + H(+) [RHEA:13121]
Step 6 of 7: 3-phosphoshikimate 1-carboxyvinyltransferase (EC 2.5.1.19). Genes: aroA (SAMN02744040_00901, A0A1M5QF26)
  3-phosphoshikimate + phosphoenolpyruvate = 5-O-(1-carboxyvinyl)-3-phosphoshikimate + phosphate [RHEA:21256]
Step 7 of 7: chorismate synthase (EC 4.2.3.5). Genes: aroC (SAMN02744040_00903, A0A1M5QGP3)
  5-O-(1-carboxyvinyl)-3-phosphoshikimate = chorismate + phosphate [RHEA:21020]
